LPS lipid A biosynthesis in Pseudomonas reinekei

Class: Bacterial outer membrane biogenesis. Proteins placed by automatic annotation (unreviewed entries).

Member: UDP-N-acetylglucosamine diphosphorylase (EC 2.7.7.23); glucosamine-1-phosphate N-acetyltransferase (EC 2.3.1.157). Genes: glmU (BVK86_13845, A0A1H0PF17)
  N-acetyl-alpha-D-glucosamine 1-phosphate + UTP + H(+) = UDP-N-acetyl-alpha-D-glucosamine + diphosphate [RHEA:13509]
  alpha-D-glucosamine 1-phosphate + acetyl-CoA = N-acetyl-alpha-D-glucosamine 1-phosphate + CoA + H(+) [RHEA:13725]
Member: UDP-3-O-(3-hydroxymyristoyl)glucosamine N-acyltransferase (EC 2.3.1.191). Genes: lpxD (BVK86_12635, A0A1H0L1Q8)
  a UDP-3-O-[(3R)-3-hydroxyacyl]-alpha-D-glucosamine + a (3R)-hydroxyacyl-[ACP] = a UDP-2-N,3-O-bis[(3R)-3-hydroxyacyl]-alpha-D-glucosamine + holo-[ACP] + H(+) [RHEA:53836]
Member: lipid-A-disaccharide synthase (EC 2.4.1.182). Genes: lpxB (BVK86_12650, A0A1H0L1A2)
  a lipid X + a UDP-2-N,3-O-bis[(3R)-3-hydroxyacyl]-alpha-D-glucosamine = a lipid A disaccharide + UDP + H(+) [RHEA:67828]
